Mild drought

Organism: Humulus lupulus var. lupulus
Source: Plant Reactome R-HLP-9928970

Inferred computationally, by protein orthology, from the curated rice pathway; names of forms and residue numbers follow that pathway's proteins.

Parent pathway: Flowering under drought stress
Child pathways:
- Drought escape (DE) via ABA-dependent pathway
- Drought escape (DE) via ABA-independent pathway

Genes (sub-pathways included) (29): HUMLU_pri_000061F.g13.t1, HUMLU_pri_000113F.g80.t1, HUMLU_pri_000118F.g27.t1, HUMLU_pri_000145F.g58.t2, HUMLU_pri_000169F.g53.t1, HUMLU_pri_000207F.g1.t1, HUMLU_pri_000375F.g21.t1, HUMLU_pri_000442F.g47.t1, HUMLU_pri_000719F.g2.t3, HUMLU_pri_000946F.g5.t1, HUMLU_pri_000971F.g33.t1, HUMLU_pri_001424F.g20.t1, HUMLU_pri_001424F.g29.t2, HUMLU_pri_001666F.g5.t1, HUMLU_pri_001827F.g5.t3, HUMLU_pri_002093F.g2.t1, HUMLU_pri_002442F.g19.t1, HUMLU_pri_003219F.g5.t1, HUMLU_pri_003252F.g42.t1, HUMLU_pri_003692F.g8.t1, HUMLU_pri_003779F.g28.t1, HUMLU_pri_003791F.g12.t1, HUMLU_pri_004269F.g2.t1, HUMLU_pri_004806F.g8.t2, HUMLU_pri_005326F.g9.t1, HUMLU_pri_006271F.g5.t1, HUMLU_pri_006711F.g6.t1, HUMLU_pri_007540F.g5.t1, HUMLU_pri_008367F.g4.t1